MapMan bin: RNA biosynthesis > RNA polymerase II-dependent transcription > transcription co-activation > MEDIATOR complex > regulatory kinase module > component CDK8
Species: Glycine max
Database: MapMan bin assignment (PLAZA 5.0)
Identifier: 15.3.4.4.4.3
Parent bin: RNA biosynthesis > RNA polymerase II-dependent transcription > transcription co-activation > MEDIATOR complex > regulatory kinase module

Genes assigned to this bin (3):
- LOC100807993 (cyclin-dependent kinase E-1)
- LOC100794990 (cyclin-dependent kinase E-1)
- LOC100813433 (cyclin-dependent kinase E-1)
